Phosphatidylethanolamine biosynthesis in Endobacter medicaginis

Class: Phospholipid metabolism. Proteins placed by automatic annotation (unreviewed entries).

Sub-pathway: phosphatidylethanolamine from CDP-diacylglycerol
Step 2 of 2: phosphatidylserine decarboxylase (EC 4.1.1.65). Genes: psd (FHR90_001991, A0A839UZW2)
  a 1,2-diacyl-sn-glycero-3-phospho-L-serine + H(+) = a 1,2-diacyl-sn-glycero-3-phosphoethanolamine + CO2 [RHEA:20828]
